EMBL GEMs Lactobacillus bifermentans DSM 20003: genome-scale metabolic model of Lactobacillus bifermentans DSM 20003
Built automatically with CarveMe from the RefSeq genome (Machado et al. 2018, PMID 30192979).

The model has 1162 reactions, 878 metabolites and 643 genes. Metabolites by compartment: cytosol 643, extracellular space 127, periplasm 108.
The model file names no subsystems; reactions are grouped by the subsystem or pathway that their identifiers have in BiGG, VMH, KEGG or MetaCyc, so a group may be only a fragment of its pathway.

Subsystems (reactions, genes):
- Exchange and demand reactions: 129, 0
- Cofactor and Prosthetic Group Biosynthesis: 101, 89
- Cell Envelope Biosynthesis: 83, 30
- Transport, Inner Membrane: 80, 41
- Transport: 79, 94
- Nucleotide Salvage Pathway: 67, 48
- Alternate Carbon Metabolism: 66, 66
- Glycerophospholipid metabolism: 60, 7
- Transport, Outer Membrane Porin: 33, 1
- Transport, extracellular: 31, 19
- Purine and Pyrimidine Biosynthesis: 22, 23
- Arginine and proline metabolism: 21, 19
- Methionine Metabolism: 20, 10
- Glycolysis / Gluconeogenesis: 20, 22
- Tyrosine, Tryptophan, and Phenylalanine Metabolism: 20, 22
- Inorganic Ion Transport and Metabolism: 20, 18
- Reactions with no subsystem: 17, 15
- Valine, leucine, and isoleucine metabolism: 14, 11
- Folate Metabolism: 14, 8
- Amino acids and related molecules: 13, 10
- Cysteine Metabolism: 12, 11
- Histidine metabolism: 12, 13
- Threonine and Lysine Metabolism: 12, 13
- Pyruvate metabolism: 10, 16
- Oxidative Phosphorylation: 10, 14
- Glycine and Serine Metabolism: 9, 10
- Pentose phosphate pathway: 9, 9
- Membrane Lipid Metabolism: 8, 11
- Citric Acid Cycle: 8, 5
- Nucleotides and nucleic acids: 8, 6
- Alanine and Aspartate Metabolism: 8, 11
- Carbohydrates and related molecules: 7, 5
- Nucleotide Metabolism: 6, 4
- Sterol Biosynthesis: 6, 3
- Transport, Outer Membrane: 5, 1
- Aromatic Compounds Degradation, B Ketoadipate pathway: 5, 2
- Vitamins and Cofactor Biosynthesis: 5, 2
- Tyrosine metabolism: 4, 1
- Butanoate metabolism: 4, 2
- Nitrogen metabolism: 4, 4
- Murein Biosynthesis: 4, 3
- Anaplerotic Reactions: 4, 5
- 4 hydroxyphenylacetate catabolism: 3, 1
- Murein Recycling: 3, 0
- Methylglyoxal Metabolism: 3, 7
- ATP-driven transport: 3, 9
- Membrane bioenergetics: 3, 4
- Pyrimidine metabolism: 3, 2
- Fatty acid activation: 3, 2
- Energy Metabolism: 3, 2
- Glutamate metabolism: 3, 4
- Central Metabolism: 3, 3
- Coenzymes and prosthetic groups: 3, 2
- Glycerolipid metabolism: 2, 3
- Purine metabolism: 2, 2
- Aromatic Compound degradation: 2, 1
- Riboflavin metabolism: 2, 2
- Polyprenyl Metabolism: 2, 1
- Fatty Acid Metabolism: 2, 0
- Fructose and mannose metabolism: 2, 2
- Phosphate and sulfur: 2, 1
- Nitrite metabolism: 2, 2
- NAD Metabolism: 2, 1
- Biomass and maintenance functions: 2, 3
- Pentose and glucuronate interconversions: 2, 1
- Glycine, serine, alanine, and threonine metabolism: 2, 1
- Ubiquinone and other terpenoid-quinone biosynthesis: 1, 1
- Benzoate degradation: 1, 1
- Urea cycle and metabolism of amino groups: 1, 0
- Carbohydrate Metabolism: 1, 1
- Pyruvate Met: 1, 1
- Nucleotides: 1, 1
- Purine metabolism (De novo): 1, 2
- IMP Biosynthesis: 1, 0
- Stickland Reaction: 1, 1
- Redox Metabolism: 1, 1
- Alternate Carbon and Nitrogen source, Amines and Polyamines Metabolism: 1, 0
- Folate biosynthesis: 1, 1
- Fatty Acid Degradation: 1, 2
- Galactose metabolism: 1, 1
- Putative Transporters: 1, 1
- Glyoxylate Metabolism: 1, 1
- Glyoxylate and dicarboxylate metabolism: 1, 1
- Glutathione metabolism: 1, 1
- Inositol phosphate metabolism: 1, 0
- Starch and sucrose metabolism: 1, 1
- Nicotinate and nicotinamide metabolism: 1, 1
- Nitrate Reduction Pathway: 1, 0
- Amino Acid Metabolism: 1, 2
- TCA cycle: 1, 1
- Respiration: 1, 1
- Pyridoxine Metabolism: 1, 0
- Alanine, aspartate and glutamate metabolism: 1, 0
- Oxidoreduction of electron transfer metabolites: 1, 0
- Lipopolysaccharide biosynthesis: 1, 1
- Cofactor and Prosthetic Group Metabolism: 1, 3
- Thiamine metabolism: 1, 2
- Tryptophan metabolism: 1, 1
- Aminosugar metabolism: 1, 1

Biomass reaction Biomass reaction: 0.000215957 10-Formyltetrahydrofolate + 0.497466 L-Alanine + 0.000215957 S-Adenosyl-L-methionine + 0.286451 L-Arginine + 0.233442 L-Asparagine + 0.233442 L-Aspartate + 52.4155 ATP + 0.00504062 Calcium + 0.00504062 Chloride + 0.000557809 Coenzyme A + 9.68419e-05 Co2+ + 0.129292 CTP + 0.000686609 Cu2+ + 0.0886878 L-Cysteine + 0.0253397 DATP + 0.0261638 DCTP + 0.0261638 DGTP + 0.0253397 DTTP + 0.000215957 Flavin adenine dinucleotide oxidized + 0.00650293 Fe2+ + 0.00756142 Fe3+ + 0.254849 L-Glutamine + 0.254849 L-Glutamate + 0.59329 Glycine + 0.208303 GTP + 47.0666 H2O + 0.0917461 L-Histidine + 0.281354 L-Isoleucine + 0.189029 Potassium + 0.436303 L-Leucine + 0.332324 L-Lysine + 0.148832 L-Methionine + 0.00840103 Magnesium + 0.000215957 5,10-Methylenetetrahydrofolate + 0.000669178 Mn2+ + 9.68419e-05 Menaquinol 8 + 0.00177318 Nicotinamide adenine dinucleotide + 0.000432883 Nicotinamide adenine dinucleotide phosphate + 0.179414 L-Phenylalanine + 0.214074 L-Proline + 0.000215957 Pyridoxal 5'-phosphate + 0.000215957 Riboflavin + 0.208977 L-Serine + 0.004201 Sulfate + 0.000215957 5,6,7,8-Tetrahydrofolate + 0.000215957 Thiamine diphosphate + 0.245675 L-Threonine + 0.0550478 L-Tryptophan + 0.133541 L-Tyrosine + 0.0968419 Undecaprenyl-diphospho-N-acetylmuramoyl-(N-acetylglucosamine)-L-ala-D-glu-meso-2,6-diaminopimeloyl-D-ala-D-ala + 0.139553 UTP + 0.409798 L-Valine + 0.000330231 Zinc => 52.2462 ADP + 52.2462 H+ + 52.242 Phosphate + 0.749462 Diphosphate